Pathway: RNA degradation - Comamonas antarctica
KEGG pathway aant03018
Organism: Comamonas antarctica (Prokaryotes > Bacteria > Betaproteobacteria > Comamonas)
Derived from the reference map by orthology, which does not show that the pathway is active here.
Class: Genetic Information Processing > Folding, sorting and degradation

## Genes
- HUK68_15650: RNA pyrophosphohydrolase [K08311; EC 3.6.1.-]
- HUK68_14770: Rne/Rng family ribonuclease [K08300; EC 3.1.26.12]
- eno (HUK68_14030): phosphopyruvate hydratase [K01689; EC 4.2.1.11]
- pnp (HUK68_14300): polyribonucleotide nucleotidyltransferase [K00962; EC 2.7.7.8]
- HUK68_05025: DEAD/DEAH box helicase [K11927; EC 5.6.2.7]
- HUK68_06675: DEAD/DEAH box helicase [K11927; EC 5.6.2.7]
- HUK68_11720: DEAD/DEAH box helicase [K11927; EC 5.6.2.7]
- rnr (HUK68_13150): ribonuclease R [K12573; EC 3.1.13.1]
- HUK68_10860: ATP-dependent DNA helicase RecQ [K03654; EC 5.6.2.4]
- recQ (HUK68_18755): DNA helicase RecQ [K03654; EC 5.6.2.4]
- rho (HUK68_12920): transcription termination factor Rho [K03628]
- dnaK (HUK68_14510): molecular chaperone DnaK [K04043]
- groL (HUK68_16205): chaperonin GroEL [K04077; EC 5.6.1.7]
- hfq (HUK68_13630): RNA chaperone Hfq [K03666]
- ppk1 (HUK68_12990): polyphosphate kinase 1 [K00937; EC 2.7.4.1]
- ppk2 (HUK68_21100): polyphosphate kinase 2 [K22468; EC 2.7.4.34]
- pcnB (HUK68_05170): polynucleotide adenylyltransferase PcnB [K00970; EC 2.7.7.19]
